A KEGG organism pathway
Organism: Nitratireductor mangrovi (Prokaryotes > Bacteria > Alphaproteobacteria > Nitratireductor)
Derived from the reference map by orthology, which does not show that the pathway is active here.

Reaction sequence 1:
(1) Uroporphyrinogen III => Precorrin 2. 2 S-Adenosyl-L-methionine + Uroporphyrinogen III <=> 2 S-Adenosyl-L-homocysteine + Precorrin 2 (R03194, EC 2.1.1.107). Catalysed by uroporphyrin-III C-methyltransferase / precorrin-2 dehydrogenase / sirohydrochlorin ferrochelatase: cobA (FQ775_04485), cobA (FQ775_07175); uroporphyrin-III C-methyltransferase: cobA (FQ775_15195).
(2) Precorrin 2 => Precorrin 3A. S-Adenosyl-L-methionine + Precorrin 2 <=> S-Adenosyl-L-homocysteine + Precorrin 3A + H+ (R03948, EC 2.1.1.130). Catalysed by precorrin-2/cobalt-factor-2 C20-methyltransferase: FQ775_15225.
(3) Precorrin 3A => Precorrin 3B. Precorrin 3A + Oxygen + NADH + H+ <=> Precorrin 3B + NAD+ + H2O (R05217, EC 1.14.13.83). Catalysed by precorrin-3B synthase: cobG (FQ775_15235).
(4) Precorrin 3B => Precorrin 4. S-Adenosyl-L-methionine + Precorrin 3B <=> S-Adenosyl-L-homocysteine + Precorrin 4 (R05180, EC 2.1.1.131). Catalysed by precorrin-3B C17-methyltransferase / cobalt-factor III methyltransferase: FQ775_15220.
(5) Precorrin 4 => Precorrin 5. S-Adenosyl-L-methionine + Precorrin 4 <=> S-Adenosyl-L-homocysteine + Precorrin 5 (R05181, EC 2.1.1.133). Catalysed by precorrin-4/cobalt-precorrin-4 C11-methyltransferase: cobM (FQ775_15200).
(6) Precorrin 5 => Precorrin 6X. Precorrin 6X + Acetate + S-Adenosyl-L-homocysteine <=> Precorrin 5 + S-Adenosyl-L-methionine + H2O (R05219, EC 2.1.1.152). Catalysed by precorrin-6A synthase: FQ775_15175.
(7) Precorrin 6X => Precorrin 6Y. Precorrin 6Y + NADP+ <=> Precorrin 6X + NADPH + H+ (R05150, EC 1.3.1.54). Catalysed by precorrin-6A/cobalt-precorrin-6A reductase: FQ775_15215.
(8) Precorrin 6Y => Precorrin 8X. 2 S-Adenosyl-L-methionine + Precorrin 6Y <=> 2 S-Adenosyl-L-homocysteine + Precorrin 8X + CO2 (R05149, EC 2.1.1.132). Catalysed by precorrin-6B C5,15-methyltransferase / cobalt-precorrin-6B C5,C15-methyltransferase: cbiE (FQ775_15210).
(9) Precorrin 8X <=> Hydrogenobyrinate (R05177, EC 5.4.99.61). Catalysed by precorrin-8X/cobalt-precorrin-8 methylmutase: FQ775_15230.
(10) Hydrogenobyrinate => Hydrogenobyrinate a,c diamide. Hydrogenobyrinate + 2 L-Glutamine + 2 ATP + 2 H2O <=> Hydrogenobyrinate a,c diamide + 2 Orthophosphate + 2 L-Glutamate + 2 ADP (R05224, EC 6.3.5.9). Catalysed by cobyrinic acid a,c-diamide synthase: FQ775_15190.
(11) Hydrogenobyrinate a,c diamide => Cob(II)yrinate a,c diamide. Hydrogenobyrinate a,c diamide + Cobalt ion + ATP + H2O <=> Cob(II)yrinate a,c diamide + Orthophosphate + ADP + H+ (R05227, EC 6.6.1.2). Catalysed by cobaltochelatase CobN: cobN (FQ775_15240); cobaltochelatase CobS: cobS (FQ775_05035); cobaltochelatase CobT: cobT (FQ775_05030).

Reaction sequence 2 (genes listed for only part of it):
(1) L-Glutamate => L-Glutamyl-tRNA(Glu). tRNA(Glu) + L-Glutamate + ATP <=> L-Glutamyl-tRNA(Glu) + Diphosphate + AMP (R05578, EC 6.1.1.17). Catalysed by glutamyl-tRNA synthetase: FQ775_17010, FQ775_19965.
(2) L-Glutamyl-tRNA(Glu) => (S)-4-Amino-5-oxopentanoate. Reaction R04109. No gene is listed for this step.
(3) (S)-4-Amino-5-oxopentanoate => 5-Aminolevulinate. 5-Aminolevulinate <=> (S)-4-Amino-5-oxopentanoate (R02272, EC 5.4.3.8). Catalysed by glutamate-1-semialdehyde 2,1-aminomutase: FQ775_13485.
(4) 5-Aminolevulinate => Porphobilinogen. 2 5-Aminolevulinate <=> Porphobilinogen + 2 H2O (R00036, EC 4.2.1.24). Catalysed by porphobilinogen synthase: hemB (FQ775_11365).
(5) Porphobilinogen => Hydroxymethylbilane. 4 Porphobilinogen + H2O <=> Hydroxymethylbilane + 4 Ammonia (R00084, EC 2.5.1.61). Catalysed by hydroxymethylbilane synthase: hemC (FQ775_15995).
(6) Hydroxymethylbilane => Uroporphyrinogen III. Hydroxymethylbilane <=> Uroporphyrinogen III + H2O (R03165, EC 4.2.1.75). Catalysed by uroporphyrinogen-III synthase: FQ775_07440, FQ775_16000.
(7) Uroporphyrinogen III => Coproporphyrinogen III. Uroporphyrinogen III <=> Coproporphyrinogen III + 4 CO2 (R03197, EC 4.1.1.37). Catalysed by uroporphyrinogen decarboxylase: FQ775_16485.
(8) Coproporphyrinogen III => Protoporphyrinogen IX. Coproporphyrinogen III + Oxygen <=> Protoporphyrinogen IX + 2 CO2 + 2 H2O (R03220, EC 1.3.3.3). Catalysed by coproporphyrinogen III oxidase: hemF (FQ775_17765). Alternatively: Coproporphyrinogen III + 2 S-Adenosyl-L-methionine <=> Protoporphyrinogen IX + 2 CO2 + 2 L-Methionine + 2 5'-Deoxyadenosine (R06895, EC 1.3.98.3). Catalysed by oxygen-independent coproporphyrinogen III oxidase: hemN (FQ775_05490).
(9) Protoporphyrinogen IX => Protoporphyrin. Protoporphyrinogen IX + 3 Quinone <=> Protoporphyrin + 3 Hydroquinone (R09489, EC 1.3.5.3). Catalysed by menaquinone-dependent protoporphyrinogen oxidase: FQ775_04185. Alternatively: Protoporphyrinogen IX + 3 Acceptor <=> Protoporphyrin + 3 Reduced acceptor (R12605, EC 1.3.99.-). Catalysed by protoporphyrinogen IX oxidase: hemJ (FQ775_16480).
(10) Protoporphyrin => Heme. Protoporphyrin + Fe2+ <=> Heme + 2 H+ (R00310, EC 4.98.1.1). Catalysed by protoporphyrin/coproporphyrin ferrochelatase: FQ775_21675.

Reaction sequence 3 (genes listed for only part of it):
(1) Uroporphyrinogen III => Precorrin 2. Reaction R03194 (cobA), as in step 1 of reaction sequence 1.
(2) Precorrin 2 => Sirohydrochlorin. Precorrin 2 + NAD+ <=> Sirohydrochlorin + NADH + H+ (R03947, EC 1.3.1.76). Catalysed by uroporphyrin-III C-methyltransferase / precorrin-2 dehydrogenase / sirohydrochlorin ferrochelatase: cobA.
(3) Sirohydrochlorin => Cobalt-sirohydrochlorin. Reaction R05807. No gene is listed for this step.
(4) Cobalt-sirohydrochlorin => Cobalt-factor III. Cobalt-sirohydrochlorin + S-Adenosyl-L-methionine <=> Cobalt-factor III + S-Adenosyl-L-homocysteine (R05808, EC 2.1.1.151). Catalysed by precorrin-2/cobalt-factor-2 C20-methyltransferase: FQ775_15225.
(5) Cobalt-factor III => Cobalt-precorrin 4. S-Adenosyl-L-methionine + Cobalt-factor III + Reduced acceptor <=> S-Adenosyl-L-homocysteine + Cobalt-precorrin 4 + Acceptor (R11580, EC 2.1.1.272). Catalysed by precorrin-3B C17-methyltransferase / cobalt-factor III methyltransferase: FQ775_15220.
(6) Cobalt-precorrin 4 => Cobalt-precorrin 5A. Cobalt-precorrin 4 + S-Adenosyl-L-methionine <=> Cobalt-precorrin 5A + S-Adenosyl-L-homocysteine (R05810, EC 2.1.1.271). Catalysed by precorrin-4/cobalt-precorrin-4 C11-methyltransferase: cobM.
(7) Cobalt-precorrin 5A => Cobalt-precorrin 5B. Cobalt-precorrin 5A + H2O <=> Cobalt-precorrin 5B + Acetaldehyde (R07772, EC 3.7.1.12). Catalysed by cobalt-precorrin 5A hydrolase: FQ775_15205.
(8) Cobalt-precorrin 5B => Cobalt-precorrin 6. Reaction R07773. No gene is listed for this step.
(9) Cobalt-precorrin 6 => Cobalt-dihydro-precorrin 6. Cobalt-precorrin 6 + NADH + H+ <=> Cobalt-dihydro-precorrin 6 + NAD+ (R05812, EC 1.3.1.106). Catalysed by precorrin-6A/cobalt-precorrin-6A reductase: FQ775_15215.
(10) Cobalt-dihydro-precorrin 6 => Cobalt-precorrin 7. Cobalt-dihydro-precorrin 6 + S-Adenosyl-L-methionine <=> Cobalt-precorrin 7 + S-Adenosyl-L-homocysteine + CO2 (R07774, EC 2.1.1.196). Catalysed by precorrin-6B C5,15-methyltransferase / cobalt-precorrin-6B C5,C15-methyltransferase: cbiE.
(11) Cobalt-precorrin 7 => Cobalt-precorrin 8. Cobalt-precorrin 7 + S-Adenosyl-L-methionine <=> Cobalt-precorrin 8 + S-Adenosyl-L-homocysteine (R07775, EC 2.1.1.289). Catalysed by precorrin-6B C5,15-methyltransferase / cobalt-precorrin-6B C5,C15-methyltransferase: cbiE.
(12) Cobalt-precorrin 8 <=> Cobyrinate (R05814, EC 5.4.99.60). Catalysed by precorrin-8X/cobalt-precorrin-8 methylmutase: FQ775_15230.
(13) Cobyrinate => Cob(II)yrinate a,c diamide. Cobyrinate + 2 L-Glutamine + 2 ATP + 2 H2O <=> Cob(II)yrinate a,c diamide + 2 L-Glutamate + 2 ADP + 2 Orthophosphate (R05815, EC 6.3.5.11). Catalysed by cobyrinic acid a,c-diamide synthase: FQ775_15190.

Reaction sequence 4 (genes listed for only part of it):
(1) Cob(II)yrinate a,c diamide => Adenosyl cobyrinate a,c diamide. 2 ATP + 2 Cob(II)yrinate a,c diamide + [Reduced NADPH---hemoprotein reductase] <=> 2 Triphosphate + 2 Adenosyl cobyrinate a,c diamide + [Oxidized NADPH---hemoprotein reductase] (R12184, EC 2.5.1.17). Catalysed by cob(I)alamin adenosyltransferase: FQ775_14735; cob(I)alamin adenosyltransferase: cobO (FQ775_15275).
(2) Adenosyl cobyrinate a,c diamide => Adenosyl cobyrinate hexaamide. Adenosyl cobyrinate a,c diamide + 4 L-Glutamine + 4 ATP + 4 H2O <=> Adenosyl cobyrinate hexaamide + 4 L-Glutamate + 4 Orthophosphate + 4 ADP (R05225, EC 6.3.5.10). Catalysed by adenosylcobyric acid synthase: FQ775_15280.
(3) Adenosyl cobyrinate hexaamide => Adenosyl cobinamide. ATP + Adenosyl cobyrinate hexaamide + (R)-1-Aminopropan-2-ol <=> ADP + Orthophosphate + Adenosyl cobinamide (R07302, EC 6.3.1.10). Catalysed by cobalamin biosynthesis protein CobC: FQ775_15290; adenosylcobinamide-phosphate synthase: FQ775_15285.
(4) Adenosyl cobinamide => Adenosyl cobinamide phosphate. Adenosyl cobinamide + ATP <=> Adenosyl cobinamide phosphate + ADP (R05221, EC 2.7.1.156). Catalysed by adenosylcobinamide kinase / adenosylcobinamide-phosphate guanylyltransferase: cobU (FQ775_15270). Alternatively: Adenosyl cobinamide + GTP <=> Adenosyl cobinamide phosphate + GDP (R06558, EC 2.7.1.156). Catalysed by adenosylcobinamide kinase / adenosylcobinamide-phosphate guanylyltransferase: cobU.
- Alternative to steps 3-4: Adenosyl cobyrinate hexaamide => Adenosyl cobinamide phosphate. Adenosyl cobyrinate hexaamide + D-1-Aminopropan-2-ol O-phosphate + ATP <=> Adenosyl cobinamide phosphate + ADP + Orthophosphate (R06529, EC 6.3.1.10). Catalysed by cobalamin biosynthesis protein CobC: FQ775_15290; adenosylcobinamide-phosphate synthase: FQ775_15285.
(5) Adenosyl cobinamide phosphate => Adenosine-GDP-cobinamide. Adenosyl cobinamide phosphate + GTP <=> Adenosine-GDP-cobinamide + Diphosphate (R05222, EC 2.7.7.62). Catalysed by adenosylcobinamide kinase / adenosylcobinamide-phosphate guanylyltransferase: cobU.
(6) New starting compound: Dimethylbenzimidazole => N1-(5-Phospho-alpha-D-ribosyl)-5,6-dimethylbenzimidazole. Nicotinate D-ribonucleotide + Dimethylbenzimidazole <=> Nicotinate + N1-(5-Phospho-alpha-D-ribosyl)-5,6-dimethylbenzimidazole + H+ (R04148, EC 2.4.2.21). Catalysed by nicotinate-nucleotide--dimethylbenzimidazole phosphoribosyltransferase: FQ775_04815, cobT (FQ775_15180).
(7) N1-(5-Phospho-alpha-D-ribosyl)-5,6-dimethylbenzimidazole => alpha-Ribazole. Reaction R04594. No gene is listed for this step.
(8) Adenosine-GDP-cobinamide + alpha-Ribazole => Cobamide coenzyme. Cobamide coenzyme + GMP <=> Adenosine-GDP-cobinamide + alpha-Ribazole (R05223, EC 2.7.8.26). Catalysed by adenosylcobinamide-GDP ribazoletransferase: cobS (FQ775_15185).

Further reactions:
- Coproporphyrin III => Fe-coproporphyrin III. Fe-coproporphyrin III + 2 H+ <=> Coproporphyrin III + Fe2+ (R11329, EC 4.99.1.9). Catalysed by protoporphyrin/coproporphyrin ferrochelatase: FQ775_21675.
- Glycine => 5-Aminolevulinate. Succinyl-CoA + Glycine <=> 5-Aminolevulinate + CoA + CO2 (R00830, EC 2.3.1.37). Catalysed by 5-aminolevulinate synthase: hemA (FQ775_16730).
- Sirohydrochlorin => Siroheme. Siroheme + 2 H+ <=> Fe2+ + Sirohydrochlorin (R02864, EC 4.99.1.4). Catalysed by uroporphyrin-III C-methyltransferase / precorrin-2 dehydrogenase / sirohydrochlorin ferrochelatase: cobA.
- Cob(II)yrinate a,c diamide => Cob(I)yrinate a,c diamide. 2 Cob(II)yrinate a,c diamide + Reduced FMN <=> 2 Cob(I)yrinate a,c diamide + FMN + 2 H+ (R05218, EC 1.16.8.-). Catalysed by cob(II)yrinic acid a,c-diamide reductase: FQ775_03690.
- Cob(I)yrinate a,c diamide => Adenosyl cobyrinate a,c diamide. Cob(I)yrinate a,c diamide + ATP <=> Adenosyl cobyrinate a,c diamide + Triphosphate (R05220, EC 2.5.1.17). Catalysed by cob(I)alamin adenosyltransferase: FQ775_14735; cob(I)alamin adenosyltransferase: cobO.
- Uroporphyrinogen I => Coproporphyrinogen I. Uroporphyrinogen I <=> Coproporphyrinogen I + 4 CO2 (R04972, EC 4.1.1.37). Catalysed by uroporphyrinogen decarboxylase: FQ775_16485.
- Fe2+ => Fe3+. Oxygen + 4 Fe2+ + 4 H+ <=> 4 Fe3+ + 2 H2O (R00078, EC 1.16.3.1). Catalysed by bacterioferritin: bfr (FQ775_18590).
- Heme => Heme O. Heme + H2O + trans,trans-Farnesyl diphosphate <=> Heme O + Diphosphate (R07411, EC 2.5.1.141). Catalysed by heme o synthase: FQ775_08995.
- Heme => Biliverdin-IX-delta + Fe2+. Heme + 3 Reduced acceptor + 3 Oxygen <=> Biliverdin-IX-delta + CO + Fe2+ + 3 Acceptor + 3 H2O (R11816, EC 1.14.99.58). Catalysed by heme oxygenase (biliverdin-IX-beta and delta-forming): FQ775_10175.
- Heme => Biliverdin-IX-beta + Fe2+. Heme + 3 Reduced acceptor + 3 Oxygen <=> Biliverdin-IX-beta + CO + Fe2+ + 3 Acceptor + 3 H2O (R11817, EC 1.14.99.58). Catalysed by heme oxygenase (biliverdin-IX-beta and delta-forming): FQ775_10175.
- Cob(I)alamin => Cobamide coenzyme. ATP + Cob(I)alamin <=> Triphosphate + Cobamide coenzyme (R01492, EC 2.5.1.17). Catalysed by cob(I)alamin adenosyltransferase: FQ775_14735; cob(I)alamin adenosyltransferase: cobO.
- Cobinamide => Adenosyl cobinamide. ATP + Cobinamide <=> Triphosphate + Adenosyl cobinamide (R07268, EC 2.5.1.17). Catalysed by cob(I)alamin adenosyltransferase: FQ775_14735; cob(I)alamin adenosyltransferase: cobO.

Other genes on the map:
- FQ775_11145: heme

Name of this pathway: Porphyrin metabolism - Nitratireductor mangrovi
KEGG pathway niy00860
Class: Metabolism > Metabolism of cofactors and vitamins

Modules complete in this genome:
- Cobalamin biosynthesis, aerobic, uroporphyrinogen III => precorrin 2 => cobyrinate a,c-diamide (M00925)
